L-lysine biosynthesis via DAP pathway in Devosia marina

Class: Amino-acid biosynthesis. Proteins placed by automatic annotation (unreviewed entries).

Sub-pathway: (S)-tetrahydrodipicolinate from L-aspartate
Step 1 of 4: aspartate kinase (EC 2.7.2.4). Genes: GO014_10925 (A0A7X3FRQ6)
  L-aspartate + ATP = 4-phospho-L-aspartate + ADP [RHEA:23776]
Step 2 of 4: aspartate-semialdehyde dehydrogenase (EC 1.2.1.11). Genes: asd (GO014_09680, A0A7X3K448)
  L-aspartate 4-semialdehyde + phosphate + NADP(+) = 4-phospho-L-aspartate + NADPH + H(+) [RHEA:24284]
Step 3 of 4: 4-hydroxy-tetrahydrodipicolinate synthase (EC 4.3.3.7). Genes: dapA (GO014_01970, A0A7X3FNF2)
  L-aspartate 4-semialdehyde + pyruvate = (2S,4S)-4-hydroxy-2,3,4,5-tetrahydrodipicolinate + H2O + H(+) [RHEA:34171]
Step 4 of 4: 4-hydroxy-tetrahydrodipicolinate reductase (EC 1.17.1.8). Genes: dapB (GO014_09050, A0A7X3FSN8)
  (S)-2,3,4,5-tetrahydrodipicolinate + NAD(+) + H2O = (2S,4S)-4-hydroxy-2,3,4,5-tetrahydrodipicolinate + NADH + H(+) [RHEA:35323]
  (S)-2,3,4,5-tetrahydrodipicolinate + NADP(+) + H2O = (2S,4S)-4-hydroxy-2,3,4,5-tetrahydrodipicolinate + NADPH + H(+) [RHEA:35331]

Sub-pathway: LL-2,6-diaminopimelate from (S)-tetrahydrodipicolinate (succinylase route)
Step 1 of 3: 2,3,4,5-tetrahydropyridine-2,6-dicarboxylate N-succinyltransferase (EC 2.3.1.117). Genes: dapD (GO014_17290, A0A7X3FU38)
  (S)-2,3,4,5-tetrahydrodipicolinate + succinyl-CoA + H2O = (S)-2-succinylamino-6-oxoheptanedioate + CoA [RHEA:17325]
Step 3 of 3: succinyl-diaminopimelate desuccinylase (EC 3.5.1.18). Genes: dapE (GO014_17300, A0A7X3FUB0)
  N-succinyl-(2S,6S)-2,6-diaminopimelate + H2O = (2S,6S)-2,6-diaminopimelate + succinate [RHEA:22608]

Sub-pathway: DL-2,6-diaminopimelate from LL-2,6-diaminopimelate
Step 1 of 1: diaminopimelate epimerase (EC 5.1.1.7). Genes: dapF (GO014_10590, A0A7X3K4C2)
  (2S,6S)-2,6-diaminopimelate = meso-2,6-diaminopimelate [RHEA:15393]

Sub-pathway: L-lysine from DL-2,6-diaminopimelate
Step 1 of 1: diaminopimelate decarboxylase (EC 4.1.1.20). Genes: lysA (GO014_10320, A0A7X3FRH1)
  meso-2,6-diaminopimelate + H(+) = L-lysine + CO2 [RHEA:15101]
